Organism: Daucus carota
Source: MapMan bin assignment (PLAZA 5.0)

Adenylate kinase (4):
DCAR_006480, DCAR_014387, DCAR_015087, DCAR_019349

Guanylate kinase (3):
DCAR_021293, DCAR_013589, DCAR_016985

MapMan bin: Nucleotide metabolism > purines > phosphotransfers
Identifier: 6.1.4
Parent bin: Nucleotide metabolism > purines
Child terms with annotated genes: Nucleotide metabolism > purines > phosphotransfers > adenylate kinase (4); Nucleotide metabolism > purines > phosphotransfers > guanylate kinase (3)
